Organism: Clostridium neonatale. Proteins placed by automatic annotation (unreviewed entries).

Sub-pathway: UMP from uridine
Step 1 of 1: uridine/cytidine kinase (EC 2.7.1.48). Genes: udk (CQ394_02625, A0A2A7MGG5)
  cytidine + ATP = CMP + ADP + H(+) [RHEA:24674]
  uridine + ATP = UMP + ADP + H(+) [RHEA:16825]

Sub-pathway: uracil from uridine (phosphorylase route)
Step 1 of 1: uridine phosphorylase (EC 2.4.2.3); pyrimidine-nucleoside phosphorylase (EC 2.4.2.2). Genes: udp (CQ394_07455, A0A2A7MJ85)
  uridine + phosphate = alpha-D-ribose 1-phosphate + uracil [RHEA:24388]

Sub-pathway: UMP from uracil
Step 1 of 1: uracil phosphoribosyltransferase (EC 2.4.2.9). Genes: upp (CQ394_18780, A0A2A7MDA8)
  UMP + diphosphate = 5-phospho-alpha-D-ribose 1-diphosphate + uracil [RHEA:13017]

Pathway: UMP biosynthesis via salvage pathway (pyrimidine metabolism) in Clostridium neonatale.
